A KEGG organism pathway
Organism: Camelus dromedarius (Arabian camel) (Eukaryotes > Animals > Mammals > Artiodactyla)
Derived from the reference map by orthology, which does not show that the pathway is active here.

Interactions and regulation (reference wiring, genes placed by orthology)
  Key: -> activation, -| inhibition, => induced expression, =| repressed expression, --- binding, -+- dissociation, ..> indirect effect, -/- lost interaction, ... state change.
  LAMA2/LAMA1 --- DAG1
  DAG1 --- DAG1
  ITGB1 group (ITGB1, ITGB3, ITGB4, ITGB5, ITGB6, ITGB7, ITGB8) --- ACTB group (ACTB, ACTG1, 105104077 [ACTB_G1], 105105716 [ACTB_G1], 116150665 [ACTB_G1])
  SSPN --- the complex of SGCD + SGCG/SGCZ + SGCB + SGCA/SGCE
  DTNA --- the complex of SNTA1/SNTB2/SNTB1 + NOS1
  CAV3 --- NOS1
  TNNC1 --- TNNI3
  TNNI3 --- ACTC1
  ACTC1 --- TPM1 group (TPM1, TPM2, TPM3, TPM4); MYH6/105098287 [MYH6_7]
  MYH6/105098287 [MYH6_7] --- MYL3; MYL2
  MYBPC3 --- MYH6/105098287 [MYH6_7]

Genes
  105090416: LOW QUALITY PROTEIN: angiotensin-converting enzyme-like [K01283; EC 3.4.15.1]
  105090499: angiotensin-converting enzyme-like protein Ace3 [K01283; EC 3.4.15.1]
  TNF (105087473): tumor necrosis factor [K03156]
  CACNA1C (105100748): voltage-dependent L-type calcium channel subunit alpha-1C isoform X1 [K04850]
  CACNA1D (105093176): voltage-dependent L-type calcium channel subunit alpha-1D isoform X1 [K04851]
  CACNA1F (105103284): voltage-dependent L-type calcium channel subunit alpha-1F isoform X1 [K04853]
  CACNA1S (105090835): voltage-dependent L-type calcium channel subunit alpha-1S isoform X1 [K04857]
  CACNA2D1 (105087345): voltage-dependent calcium channel subunit alpha-2/delta-1 isoform X4 [K04858]
  CACNA2D2 (105087368): LOW QUALITY PROTEIN: voltage-dependent calcium channel subunit alpha-2/delta-2 [K04859]
  CACNA2D3 (105089780): voltage-dependent calcium channel subunit alpha-2/delta-3 [K04860]
  CACNA2D4 (105102927): LOW QUALITY PROTEIN: voltage-dependent calcium channel subunit alpha-2/delta-4 [K04861]
  CACNB1 (105099052): voltage-dependent L-type calcium channel subunit beta-1 isoform X1 [K04862]
  CACNB2 (105105423): voltage-dependent L-type calcium channel subunit beta-2 isoform X1 [K04863]
  CACNB3 (105103791): voltage-dependent L-type calcium channel subunit beta-3 isoform X1 [K04864]
  CACNB4 (105093727): voltage-dependent L-type calcium channel subunit beta-4 isoform X2 [K04865]
  CACNG1 (105092301): voltage-dependent calcium channel gamma-1 subunit [K04866]
  CACNG2 (105105208): voltage-dependent calcium channel gamma-2 subunit [K04867]
  CACNG3 (105094834): voltage-dependent calcium channel gamma-3 subunit [K04868]
  CACNG4 (105092314): voltage-dependent calcium channel gamma-4 subunit [K04869]
  CACNG5 (105092300): voltage-dependent calcium channel gamma-5 subunit [K04870]
  CACNG6 (105103262): voltage-dependent calcium channel gamma-6 subunit [K04871]
  CACNG7 (105103264): voltage-dependent calcium channel gamma-7 subunit [K04872]
  105103263: LOW QUALITY PROTEIN: voltage-dependent calcium channel gamma-8 subunit [K04873]
  RYR2 (105088820): ryanodine receptor 2 [K04962]
  IL6 (105095065): interleukin-6 [K05405]
  IGF1 (105097468): insulin-like growth factor I isoform X1 [K05459]
  LAMA2 (105096330): laminin subunit alpha-2 isoform X1 [K05637]
  LAMA1 (105099434): laminin subunit alpha-1 isoform X1 [K05637]
  105104077: actin-like [K05692]
  ACTB (105104247): actin, cytoplasmic 1 [K05692]
  105105716: actin, cytoplasmic 2 [K05692]
  116150665: actin, cytoplasmic 1-like [K05692]
  ACTG1 (116157849): LOW QUALITY PROTEIN: actin, cytoplasmic 2 [K05692]
  ITGB1 (105100650): integrin beta-1 isoform X1 [K05719]
  SLC8A2 (105098943): sodium/calcium exchanger 2 [K05849]
  SLC8A1 (105103660): sodium/calcium exchanger 1 isoform X1 [K05849]
  ATP2A3 (105095745): sarcoplasmic/endoplasmic reticulum calcium ATPase 3 isoform X1 [K05853; EC 7.2.2.10]
  ATP2A2 (105102497): sarcoplasmic/endoplasmic reticulum calcium ATPase 2 [K05853; EC 7.2.2.10]
  ATP2A1 (105102781): sarcoplasmic/endoplasmic reticulum calcium ATPase 1 isoform X1 [K05853; EC 7.2.2.10]
  TNNC1 (105093410): troponin C, slow skeletal and cardiac muscles [K05865]
  DAG1 (105087695): dystroglycan 1 [K06265]
  ITGA2B (105094425): integrin alpha-IIb precursor [K06476]
  ITGA1 (105084260): integrin alpha-1 isoform X2 [K06480]
  ITGA2 (105084263): integrin alpha-2 [K06481]
  ITGA3 (105104827): integrin alpha-3 isoform X1 [K06482]
  ITGA4 (105098747): integrin alpha-4 isoform X1 [K06483]
  ITGA5 (105101003): integrin alpha-5 isoform X1 [K06484]
  ITGA6 (105091094): integrin alpha-6 isoform X1 [K06485]
  ITGAV (105098976): integrin alpha-V precursor [K06487]
  ITGB3 (105090426): integrin beta-3 isoform X1 [K06493]
  ITGB4 (105104653): integrin beta-4 isoform X1 [K06525]
  105106632: LOW QUALITY PROTEIN: integrin alpha-7-like [K06583]
  ITGA8 (105096922): integrin alpha-8 [K06584]
  ITGA9 (105090729): integrin alpha-9 [K06585]
  ITGA10 (105105882): integrin alpha-10 isoform X1 [K06586]
  ITGA11 (105087311): integrin alpha-11 [K06587]
  ITGB5 (105090274): integrin beta-5 [K06588]
  ITGB6 (105093695): integrin beta-6 isoform X1 [K06589]
  ITGB7 (105094574): integrin beta-7 isoform X1 [K06590]
  ITGB8 (105092896): integrin beta-8 [K06591]
  PRKAA2 (105092817): 5'-AMP-activated protein kinase catalytic subunit alpha-2 [K07198; EC 2.7.11.31]
  PRKAA1 (105106940): 5'-AMP-activated protein kinase catalytic subunit alpha-1 isoform X1 [K07198; EC 2.7.11.31]
  PRKAB2 (105089467): 5'-AMP-activated protein kinase subunit beta-2 isoform X1 [K07199]
  PRKAB1 (105104898): 5'-AMP-activated protein kinase subunit beta-1 isoform X1 [K07199]
  PRKAG3 (105096091): LOW QUALITY PROTEIN: 5'-AMP-activated protein kinase subunit gamma-3 [K07200]
  PRKAG2 (105098685): 5'-AMP-activated protein kinase subunit gamma-2 isoform X1 [K07200]
  PRKAG1 (105103784): 5'-AMP-activated protein kinase subunit gamma-1 isoform X2 [K07200]
  DES (105096114): desmin isoform X1 [K07610]
  TPM3 (105089246): tropomyosin alpha-3 chain isoform X1 [K09290]
  AGT (105104282): angiotensinogen [K09821]
  MYL2 (105102482): myosin regulatory light chain 2, ventricular/cardiac muscle isoform [K10351]
  TPM1 (105095823): tropomyosin alpha-1 chain isoform X4 [K10373]
  TPM2 (105102294): tropomyosin beta chain isoform X2 [K10374]
  TPM4 (105101819): tropomyosin alpha-4 chain isoform X1 [K10375]
  TNNI3 (105098776): troponin I, cardiac muscle isoform X1 [K12044]
  ACTC1 (105089985): actin, alpha cardiac muscle 1 [K12314]
  SGCD (105095147): delta-sarcoglycan [K12563]
  SGCG (105096406): gamma-sarcoglycan [K12564]
  SGCA (105104822): alpha-sarcoglycan [K12565]
  SGCB (105099929): beta-sarcoglycan [K12566]
  TTN (105098680): titin [K12567; EC 2.7.11.1]
  116153051: titin-like isoform X1 [K12567; EC 2.7.11.1]
  MYBPC3 (105106876): myosin-binding protein C, cardiac-type [K12568]
  EMD (105106490): emerin [K12569]
  LMNA (105105658): lamin [K12641]
  MYL3 (105103584): myosin light chain 3 [K12749]
  CAV3 (105093147): caveolin-3 [K12959]
  NOS1 (105104911): nitric oxide synthase, brain isoform X1 [K13240; EC 1.14.13.39]
  TGFB1 (105093367): transforming growth factor beta-1 proprotein isoform X1 [K13375]
  TGFB2 (105100091): transforming growth factor beta-2 proprotein isoform X1 [K13376]
  TGFB3 (105086078): transforming growth factor beta-3 proprotein [K13377]
  EDN1 (105102504): endothelin-1 [K16366]
  105098287: LOW QUALITY PROTEIN: myosin-7 [K17751]
  MYH6 (105106562): LOW QUALITY PROTEIN: myosin-6-like [K17751]
  SSPN (105102011): sarcospan [K22194]
  SNTA1 (105091460): alpha-syntrophin [K24063]
  SNTB2 (105088404): beta-syntrophin [K24064]
  SNTB1 (105098320): beta-syntrophin [K24064]
  DTNA (105086767): dystrobrevin alpha [K26998]
  SGCE (105088730): epsilon-sarcoglycan [K27061]
  SGCZ (105102359): zeta-sarcoglycan [K27062]

Name of this pathway: Hypertrophic cardiomyopathy - Camelus dromedarius (Arabian camel)
KEGG pathway cdk05410
Class: Human Diseases > Cardiovascular disease
